# Lipopolysaccharide biosynthesis - Photorhabdus akhurstii
KEGG pathway pakh00540
Organism: Photorhabdus akhurstii (Prokaryotes > Bacteria > Enterobacteria > Photorhabdus)
Genes are placed on KEGG's reference pathway by orthology. The organism may not use every step.
Class: Metabolism > Glycan biosynthesis and metabolism

KDO2-lipid A biosynthesis, Raetz pathway, LpxL-LpxM type (module M00060, complete in this genome):
Step 1: UDP-N-acetyl-alpha-D-glucosamine => UDP-3-O-(3-hydroxytetradecanoyl)-N-acetylglucosamine. (3R)-3-Hydroxytetradecanoyl-[acyl-carrier protein] + UDP-N-acetyl-alpha-D-glucosamine <=> Acyl-carrier protein + UDP-3-O-(3-hydroxytetradecanoyl)-N-acetylglucosamine (R04567, EC 2.3.1.129). Catalysed by UDP-N-acetylglucosamine acyltransferase: B0X70_03905.
Step 2: UDP-3-O-(3-hydroxytetradecanoyl)-N-acetylglucosamine => UDP-3-O-(3-hydroxytetradecanoyl)-D-glucosamine. UDP-3-O-(3-hydroxytetradecanoyl)-N-acetylglucosamine + H2O <=> UDP-3-O-(3-hydroxytetradecanoyl)-D-glucosamine + Acetate (R04587, EC 3.5.1.108). Catalysed by UDP-3-O-[3-hydroxymyristoyl] N-acetylglucosamine deacetylase: B0X70_18380.
Step 3: UDP-3-O-(3-hydroxytetradecanoyl)-D-glucosamine => UDP-2,3-bis(3-hydroxytetradecanoyl)glucosamine. UDP-3-O-(3-hydroxytetradecanoyl)-D-glucosamine + (3R)-3-Hydroxytetradecanoyl-[acyl-carrier protein] <=> UDP-2,3-bis(3-hydroxytetradecanoyl)glucosamine + Acyl-carrier protein (R04550, EC 2.3.1.191). Catalysed by UDP-3-O-[3-hydroxymyristoyl] glucosamine N-acyltransferase: lpxD (B0X70_03895).
Step 4: UDP-2,3-bis(3-hydroxytetradecanoyl)glucosamine => Lipid X. UDP-2,3-bis(3-hydroxytetradecanoyl)glucosamine + H2O <=> UMP + Lipid X (R04549, EC 3.6.1.54). Catalysed by UDP-2,3-diacylglucosamine hydrolase: B0X70_18960.
Step 5: UDP-2,3-bis(3-hydroxytetradecanoyl)glucosamine + Lipid X => Lipid A disaccharide. UDP-2,3-bis(3-hydroxytetradecanoyl)glucosamine + Lipid X <=> UDP + Lipid A disaccharide (R04606, EC 2.4.1.182). Catalysed by lipid-A-disaccharide synthase: B0X70_03910.
Step 6: Lipid A disaccharide => 2,3,2'3'-Tetrakis(3-hydroxytetradecanoyl)-D-glucosaminyl-1,6-beta-D-glucosamine 1,4'-bisphosphate. ATP + Lipid A disaccharide <=> ADP + 2,3,2'3'-Tetrakis(3-hydroxytetradecanoyl)-D-glucosaminyl-1,6-beta-D-glucosamine 1,4'-bisphosphate (R04657, EC 2.7.1.130). Catalysed by tetraacyldisaccharide 4'-kinase: B0X70_08495.
Step 7: 2,3,2'3'-Tetrakis(3-hydroxytetradecanoyl)-D-glucosaminyl-1,6-beta-D-glucosamine 1,4'-bisphosphate => 3-Deoxy-D-manno-octulosonyl-lipid IV(A). 2,3,2'3'-Tetrakis(3-hydroxytetradecanoyl)-D-glucosaminyl-1,6-beta-D-glucosamine 1,4'-bisphosphate + CMP-3-deoxy-D-manno-octulosonate <=> 3-Deoxy-D-manno-octulosonyl-lipid IV(A) + CMP (R04658, EC 2.4.99.12). Catalysed by 3-deoxy-D-manno-octulosonic-acid transferase: B0X70_24810.
Step 8: 3-Deoxy-D-manno-octulosonyl-lipid IV(A) => KDO2-lipid IVA. 3-Deoxy-D-manno-octulosonyl-lipid IV(A) + CMP-3-deoxy-D-manno-octulosonate <=> KDO2-lipid IVA + CMP (R05074, EC 2.4.99.13). Catalysed by 3-deoxy-D-manno-octulosonic-acid transferase: B0X70_24810.
Step 9: KDO2-lipid IVA => Lauroyl-KDO2-lipid IV(A). Reaction R05146. No gene is listed for this step.
Step 10: Lauroyl-KDO2-lipid IV(A) => KDO2-lipid A. Tetradecanoyl-[acp] + Lauroyl-KDO2-lipid IV(A) <=> KDO2-lipid A + Acyl-carrier protein (R05075, EC 2.3.1.243). Catalysed by lauroyl-Kdo2-lipid IVA myristoyltransferase: B0X70_10990.

Further reactions:
  (9Z)-Hexadec-9-enoyl-KDO2-lipid IV(A) => Palmitoleoyl-myristoyl-KDO2-lipid A. Tetradecanoyl-[acp] + (9Z)-Hexadec-9-enoyl-KDO2-lipid IV(A) <=> Palmitoleoyl-myristoyl-KDO2-lipid A + Acyl-carrier protein (R12197, EC 2.3.1.243). Catalysed by lauroyl-Kdo2-lipid IVA myristoyltransferase: B0X70_10990.
  KDO2-lipid A => KDO2-lipid A 1-diphosphate. di-trans,poly-cis-Undecaprenyl diphosphate + KDO2-lipid A <=> di-trans,poly-cis-Undecaprenyl phosphate + KDO2-lipid A 1-diphosphate (R11186, EC 2.7.4.29). Catalysed by Kdo2-lipid A phosphotransferase: B0X70_14635.
  3-Deoxy-D-manno-octulosonyl-lipid IV(A) + CMP-3-deoxy-D-manno-octulosonate <=> Di[3-deoxy-D-manno-octulosonyl]-lipid IV(A) + CMP (R06285, EC 2.4.99.13). Catalysed by 3-deoxy-D-manno-octulosonic-acid transferase: B0X70_24810.

Other genes on the map:
  B0X70_09455: lipid
  B0X70_14195: phospholipid:lipid
  B0X70_13535: 4-amino-4-deoxy-L-arabinose lipid
  B0X70_24785: lipopolysaccharide heptosyltransferase 1 [K02841; EC 2.4.99.23]
  B0X70_24780: ADP-heptose--LPS heptosyltransferase [K02843; EC 2.4.99.24]
  B0X70_24805: putative lipopolysaccharide heptosyltransferase III [K02849; EC 2.4.99.25]
  B0X70_02885: glycosyltransferase [K19354; EC 2.4.1.-]
  B0X70_24800: glycosyl transferase family 1 [K02844; EC 2.4.1.-]
  B0X70_02145: UDP-D-galactose--(glucosyl)lipopolysaccharide-1,6-D-galactosyltransferase [K02840; EC 2.4.1.-]
  B0X70_15440: hypothetical protein [K02840; EC 2.4.1.-]
  B0X70_24830: ligase [K02847; EC 2.4.99.26]

Modules complete in this genome:
  KDO2-lipid A biosynthesis, Raetz pathway, LpxL-LpxM type (M00060)
